# Non-homologous end-joining - Solitalea canadensis
KEGG pathway scn03450
Organism: Solitalea canadensis (Prokaryotes > Bacteria > Bacteroidota > Solitalea)
Projected from a reference pathway through KEGG orthologs, so not all of it need apply to this organism.
Class: Genetic Information Processing > Replication and repair

Nonhomologous end joining (NHEJ) eliminates DNA double-strand breaks (DSBs) by direct ligation. NHEJ involves binding of the KU heterodimer to double-stranded DNA ends, recruitment of DNA-PKcs (MRX complex in yeast), processing of ends, and recruitment of the DNA ligase IV (LIG4)-XRCC4 complex, which brings about ligation. A recent study shows that bacteria accomplish NHEJ using just two proteins (Ku and DNA ligase), whereas eukaryotes require many factors. NHEJ repairs DSBs at all stages of the cell cycle, bringing about the ligation of two DNA DSBs without the need for sequence homology, and so is error-prone.

## Genes
Solca_1327: Ku protein [K10979]
Solca_1674: Ku protein [K10979]
Solca_1673: DNA ligase D [K01971; EC 6.5.1.1]
